Organism: Barnesiella intestinihominis YIT 11860
Category: Metabolite Pathway / Metabolic
Propagated by homology from SMP0002095

Summary
The multi-enzyme complex catalyze three reactions that constitute a cycle, which is an essential source of acetyl-CoA. Pyruvate dehydrogenase E1 and dihydrolipoyllysine-residue acetyltransferase catalyzes pyruvic acid to acetyl-CoA and CO2. Acetyl-CoA is required for the TCA cycle. Lipoamide dehydrogenase reduces NAD+ to NADH.

Compounds and other labels in the diagram
a [pyruvate dehydrogenase E2 protein] N6-dihydrolipoyl-L-lysine; a [pyruvate dehydrogenase E2 protein] N6-lipoyl-L-lysine; a [pyruvate dehydrogenase E2 protein] N6-S-acetyldihydrolipoyl-L-lysine; Acetyl-CoA; Carbon dioxide; Coenzyme A; Hydrogen Ion; NAD; NADH; Protein; Pyruvic acid

Reactions among these elements
1. Pyruvic acid + a [pyruvate dehydrogenase E2 protein] N6-lipoyl-L-lysine + Hydrogen Ion => a [pyruvate dehydrogenase E2 protein] N6-S-acetyldihydrolipoyl-L-lysine + Carbon dioxide; enzyme: pyruvate dehydrogenase
2. NAD + Coenzyme A + Pyruvic acid => Acetyl-CoA + Carbon dioxide + NADH

Pathway: Pyruvate Decarboxylation to Acetyl-CoA (SMP0309939, PW315596)